A KEGG organism pathway
Organism: Jannaschia ovalis (Prokaryotes > Bacteria > Alphaproteobacteria > Jannaschia)
The steps and any description are KEGG's general ones. This genome's genes are matched to them by orthology.
Only part of this genome's gene assignments is listed here.

[Reactions]
* Urea => CO2. Urea + H2O <=> CO2 + 2 Ammonia (R00131, EC 3.5.1.5). Catalysed by urease subunit alpha: ureC (P8627_06865).
* Urea => HCO3-. Urea + 2 H2O <=> HCO3- + 2 Ammonia (R13420, EC 3.5.1.5). Catalysed by urease subunit alpha: ureC.

Name of this pathway: Atrazine degradation - Jannaschia ovalis
KEGG pathway jov00791
Class: Metabolism > Xenobiotics biodegradation and metabolism
